One subsystem of EMBL GEMs Halioglobus japonicus NBRC 107739, a genome-scale metabolic model of Halioglobus japonicus NBRC 107739: 3 reactions and 3 genes.
The model file names no subsystems; reactions are grouped by the subsystem or pathway that their identifiers have in BiGG, VMH, KEGG or MetaCyc, so a group may be only a fragment of its pathway.

reaction | equation | compartment | EC | gene rule | PMID
L-alanine dehydrogenase | L-Alanine + H2O + NAD+ => H+ + NADH + Ammonium + Pyruvate | cytosol | 1.4.1.1 | WP_066054002.1 | -
Ornithine transacetylase | N2-Acetyl-L-ornithine + L-Glutamate <=> N-Acetyl-L-glutamate + Ornithine | cytosol | 2.3.1.35 | WP_084198190.1 or WP_084200734.1 | -
Phosphoserine:homoserine phosphotransferase | L-Homoserine + O-Phospho-L-serine => O-Phospho-L-homoserine + L-Serine | cytosol | - | - | -

Subsystem: Amino Acid Metabolism